Transport, extracellular in Paeniclostridium sordellii W2948 (part 2 of 2)
Subsystem of AGORA2 Paeniclostridium sordellii W2948, a genome-scale metabolic model of Paeniclostridium sordellii W2948, version 2.01. It holds 148 reactions and 140 genes.
Reactions are grouped by the subsystem they have in other AGORA2 strains.

67. Glycyl-L-glutamate transport via ABC system (GLYGLUabc)
   ATP [cytoplasm] + Glycyl-L-glutamate [extracellular] + H2O [cytoplasm] → ADP [cytoplasm] + Glycyl-L-glutamate [cytoplasm] + H+ [cytoplasm] + phosphate [cytoplasm]
   Genes: Paeniclostridium_sordellii_W2948__.RAST.CDS.96 or Paeniclostridium_sordellii_W2948__.RAST.CDS.845 or Paeniclostridium_sordellii_W2948__.RAST.CDS.2684 or Paeniclostridium_sordellii_W2948__.RAST.CDS.847 or Paeniclostridium_sordellii_W2948__.RAST.CDS.2686 or Paeniclostridium_sordellii_W2948__.RAST.CDS.95 or Paeniclostridium_sordellii_W2948__.RAST.CDS.846 or Paeniclostridium_sordellii_W2948__.RAST.CDS.2685 or Paeniclostridium_sordellii_W2948__.RAST.CDS.1260 or Paeniclostridium_sordellii_W2948__.RAST.CDS.401 or Paeniclostridium_sordellii_W2948__.RAST.CDS.1898 or Paeniclostridium_sordellii_W2948__.RAST.CDS.849 or Paeniclostridium_sordellii_W2948__.RAST.CDS.710 or Paeniclostridium_sordellii_W2948__.RAST.CDS.2689 or Paeniclostridium_sordellii_W2948__.RAST.CDS.2690 or Paeniclostridium_sordellii_W2948__.RAST.CDS.1893 or Paeniclostridium_sordellii_W2948__.RAST.CDS.1899

68. Transport of Glycylleucine by the Apical Pept1 Amino Acid Transporters (GLYLEUPEPT1tc)
   Glycylleucine [extracellular] + H+ [extracellular] → Glycylleucine [cytoplasm] + H+ [cytoplasm]
   Genes: Paeniclostridium_sordellii_W2948__.RAST.CDS.2684 or Paeniclostridium_sordellii_W2948__.RAST.CDS.845 or Paeniclostridium_sordellii_W2948__.RAST.CDS.96 or Paeniclostridium_sordellii_W2948__.RAST.CDS.847 or Paeniclostridium_sordellii_W2948__.RAST.CDS.2686 or Paeniclostridium_sordellii_W2948__.RAST.CDS.95 or Paeniclostridium_sordellii_W2948__.RAST.CDS.846 or Paeniclostridium_sordellii_W2948__.RAST.CDS.2685 or Paeniclostridium_sordellii_W2948__.RAST.CDS.1893 or Paeniclostridium_sordellii_W2948__.RAST.CDS.1899 or Paeniclostridium_sordellii_W2948__.RAST.CDS.1260 or Paeniclostridium_sordellii_W2948__.RAST.CDS.1898 or Paeniclostridium_sordellii_W2948__.RAST.CDS.401 or Paeniclostridium_sordellii_W2948__.RAST.CDS.849 or Paeniclostridium_sordellii_W2948__.RAST.CDS.710 or Paeniclostridium_sordellii_W2948__.RAST.CDS.2690 or Paeniclostridium_sordellii_W2948__.RAST.CDS.2689

69. Glycyl-L-methionine transport via ABC system (GLYMETabc)
   ATP [cytoplasm] + Glycyl-L-methionine [extracellular] + H2O [cytoplasm] → ADP [cytoplasm] + Glycyl-L-methionine [cytoplasm] + H+ [cytoplasm] + phosphate [cytoplasm]
   Genes: Paeniclostridium_sordellii_W2948__.RAST.CDS.845 or Paeniclostridium_sordellii_W2948__.RAST.CDS.2684 or Paeniclostridium_sordellii_W2948__.RAST.CDS.96 or Paeniclostridium_sordellii_W2948__.RAST.CDS.2686 or Paeniclostridium_sordellii_W2948__.RAST.CDS.847 or Paeniclostridium_sordellii_W2948__.RAST.CDS.2685 or Paeniclostridium_sordellii_W2948__.RAST.CDS.95 or Paeniclostridium_sordellii_W2948__.RAST.CDS.846 or Paeniclostridium_sordellii_W2948__.RAST.CDS.2690 or Paeniclostridium_sordellii_W2948__.RAST.CDS.2689 or Paeniclostridium_sordellii_W2948__.RAST.CDS.849 or Paeniclostridium_sordellii_W2948__.RAST.CDS.710 or Paeniclostridium_sordellii_W2948__.RAST.CDS.1898 or Paeniclostridium_sordellii_W2948__.RAST.CDS.401 or Paeniclostridium_sordellii_W2948__.RAST.CDS.1260 or Paeniclostridium_sordellii_W2948__.RAST.CDS.1899 or Paeniclostridium_sordellii_W2948__.RAST.CDS.1893

70. Glycyl-L-phenylalanine transport via ABC system (GLYPHEabc)
   ATP [cytoplasm] + Glycylphenylalanine [extracellular] + H2O [cytoplasm] → ADP [cytoplasm] + Glycylphenylalanine [cytoplasm] + H+ [cytoplasm] + phosphate [cytoplasm]
   Genes: Paeniclostridium_sordellii_W2948__.RAST.CDS.96 or Paeniclostridium_sordellii_W2948__.RAST.CDS.2684 or Paeniclostridium_sordellii_W2948__.RAST.CDS.845 or Paeniclostridium_sordellii_W2948__.RAST.CDS.847 or Paeniclostridium_sordellii_W2948__.RAST.CDS.2686 or Paeniclostridium_sordellii_W2948__.RAST.CDS.95 or Paeniclostridium_sordellii_W2948__.RAST.CDS.846 or Paeniclostridium_sordellii_W2948__.RAST.CDS.2685 or Paeniclostridium_sordellii_W2948__.RAST.CDS.2690 or Paeniclostridium_sordellii_W2948__.RAST.CDS.2689 or Paeniclostridium_sordellii_W2948__.RAST.CDS.710 or Paeniclostridium_sordellii_W2948__.RAST.CDS.849 or Paeniclostridium_sordellii_W2948__.RAST.CDS.1898 or Paeniclostridium_sordellii_W2948__.RAST.CDS.401 or Paeniclostridium_sordellii_W2948__.RAST.CDS.1260 or Paeniclostridium_sordellii_W2948__.RAST.CDS.1899 or Paeniclostridium_sordellii_W2948__.RAST.CDS.1893

71. Glycyl-L-proline transport via ABC system (GLYPROabc)
   ATP [cytoplasm] + Glycylproline [extracellular] + H2O [cytoplasm] → ADP [cytoplasm] + Glycylproline [cytoplasm] + H+ [cytoplasm] + phosphate [cytoplasm]
   Genes: Paeniclostridium_sordellii_W2948__.RAST.CDS.845 or Paeniclostridium_sordellii_W2948__.RAST.CDS.2684 or Paeniclostridium_sordellii_W2948__.RAST.CDS.96 or Paeniclostridium_sordellii_W2948__.RAST.CDS.2686 or Paeniclostridium_sordellii_W2948__.RAST.CDS.847 or Paeniclostridium_sordellii_W2948__.RAST.CDS.2685 or Paeniclostridium_sordellii_W2948__.RAST.CDS.846 or Paeniclostridium_sordellii_W2948__.RAST.CDS.95 or Paeniclostridium_sordellii_W2948__.RAST.CDS.1893 or Paeniclostridium_sordellii_W2948__.RAST.CDS.1899 or Paeniclostridium_sordellii_W2948__.RAST.CDS.1260 or Paeniclostridium_sordellii_W2948__.RAST.CDS.1898 or Paeniclostridium_sordellii_W2948__.RAST.CDS.401 or Paeniclostridium_sordellii_W2948__.RAST.CDS.710 or Paeniclostridium_sordellii_W2948__.RAST.CDS.849 or Paeniclostridium_sordellii_W2948__.RAST.CDS.2689 or Paeniclostridium_sordellii_W2948__.RAST.CDS.2690

72. Glycyl-L-tyrosine transport via ABC system (GLYTYRabc)
   ATP [cytoplasm] + Glycyl-L-tyrosine [extracellular] + H2O [cytoplasm] → ADP [cytoplasm] + Glycyl-L-tyrosine [cytoplasm] + H+ [cytoplasm] + phosphate [cytoplasm]
   Genes: Paeniclostridium_sordellii_W2948__.RAST.CDS.845 or Paeniclostridium_sordellii_W2948__.RAST.CDS.2684 or Paeniclostridium_sordellii_W2948__.RAST.CDS.96 or Paeniclostridium_sordellii_W2948__.RAST.CDS.2686 or Paeniclostridium_sordellii_W2948__.RAST.CDS.847 or Paeniclostridium_sordellii_W2948__.RAST.CDS.2685 or Paeniclostridium_sordellii_W2948__.RAST.CDS.95 or Paeniclostridium_sordellii_W2948__.RAST.CDS.846 or Paeniclostridium_sordellii_W2948__.RAST.CDS.2690 or Paeniclostridium_sordellii_W2948__.RAST.CDS.2689 or Paeniclostridium_sordellii_W2948__.RAST.CDS.849 or Paeniclostridium_sordellii_W2948__.RAST.CDS.710 or Paeniclostridium_sordellii_W2948__.RAST.CDS.1898 or Paeniclostridium_sordellii_W2948__.RAST.CDS.401 or Paeniclostridium_sordellii_W2948__.RAST.CDS.1260 or Paeniclostridium_sordellii_W2948__.RAST.CDS.1899 or Paeniclostridium_sordellii_W2948__.RAST.CDS.1893

73. glycine reversible transport via sodium symport (GLYt4r)
   Glycine [extracellular] + Sodium [extracellular] ⇌ Glycine [cytoplasm] + Sodium [cytoplasm]
   Genes: Paeniclostridium_sordellii_W2948__.RAST.CDS.484 or Paeniclostridium_sordellii_W2948__.RAST.CDS.1984

74. H2O Transport via Diffusion (H2Ot)
   H2O [extracellular] ⇌ H2O [cytoplasm]

75. hydrogen transport (H2td)
   Hydrogen [cytoplasm] ⇌ Hydrogen [extracellular]

76. Heme transport via ABC system (HEMEti), EC 3.6.3.41
   ATP [cytoplasm] + H2O [cytoplasm] + Protoheme [extracellular] → ADP [cytoplasm] + H+ [cytoplasm] + Protoheme [cytoplasm] + phosphate [cytoplasm]

77. hexanesulfonate transport via ABC system (HEXSabc)
   ATP [cytoplasm] + H2O [cytoplasm] + hexanesulfonate [extracellular] → ADP [cytoplasm] + H+ [cytoplasm] + hexanesulfonate [cytoplasm] + phosphate [cytoplasm]
   Genes: Paeniclostridium_sordellii_W2948__.RAST.CDS.162 and (Paeniclostridium_sordellii_W2948__.RAST.CDS.164 or Paeniclostridium_sordellii_W2948__.RAST.CDS.2159) and (Paeniclostridium_sordellii_W2948__.RAST.CDS.22 or Paeniclostridium_sordellii_W2948__.RAST.CDS.163)

78. Mercury (Hg+2) ABC transporter (HG2abc)
   ATP [cytoplasm] + H2O [cytoplasm] + Hg2+ [cytoplasm] → ADP [cytoplasm] + H+ [cytoplasm] + Hg2+ [extracellular] + phosphate [cytoplasm]
   Genes: Paeniclostridium_sordellii_W2948__.RAST.CDS.218 or Paeniclostridium_sordellii_W2948__.RAST.CDS.767 or Paeniclostridium_sordellii_W2948__.RAST.CDS.3210 or Paeniclostridium_sordellii_W2948__.RAST.CDS.3050

79. L-histidine reversible transport via proton symport (HISt2r)
   H+ [extracellular] + L-histidine [extracellular] ⇌ H+ [cytoplasm] + L-histidine [cytoplasm]

80. Hypoxanthine transport irreversible (HYXNti)
   Hypoxanthine [extracellular] → Hypoxanthine [cytoplasm]
   Genes: Paeniclostridium_sordellii_W2948__.RAST.CDS.3103 or Paeniclostridium_sordellii_W2948__.RAST.CDS.3101 or Paeniclostridium_sordellii_W2948__.RAST.CDS.931

81. L-isoleucine reversible transport via proton symport (ILEt2r)
   H+ [extracellular] + L-isoleucine [extracellular] ⇌ H+ [cytoplasm] + L-isoleucine [cytoplasm]
   Genes: Paeniclostridium_sordellii_W2948__.RAST.CDS.2178 or Paeniclostridium_sordellii_W2948__.RAST.CDS.2086 or Paeniclostridium_sordellii_W2948__.RAST.CDS.1874 or Paeniclostridium_sordellii_W2948__.RAST.CDS.1223

82. Indole transport via proton symport, reversible (INDOLEt2r)
   H+ [extracellular] + Indole [extracellular] ⇌ H+ [cytoplasm] + Indole [cytoplasm]

83. Inosine Transport in via Proton Symport, Reversible (INSt2)
   H+ [extracellular] + Inosine [extracellular] ⇌ H+ [cytoplasm] + Inosine [cytoplasm]
   Genes: Paeniclostridium_sordellii_W2948__.RAST.CDS.442 or Paeniclostridium_sordellii_W2948__.RAST.CDS.430

84. isethionate transport via ABC system (ISETACabc)
   ATP [cytoplasm] + H2O [cytoplasm] + Isethionic acid [extracellular] → ADP [cytoplasm] + H+ [cytoplasm] + Isethionic acid [cytoplasm] + phosphate [cytoplasm]
   Genes: Paeniclostridium_sordellii_W2948__.RAST.CDS.162 and (Paeniclostridium_sordellii_W2948__.RAST.CDS.164 or Paeniclostridium_sordellii_W2948__.RAST.CDS.2159) and (Paeniclostridium_sordellii_W2948__.RAST.CDS.163 or Paeniclostridium_sordellii_W2948__.RAST.CDS.22)

85. Isobutyrate transport via proton symport (ISOBUTt2r)
   H+ [extracellular] + Isobutyrate, 2-Methylpropanoate [extracellular] ⇌ H+ [cytoplasm] + Isobutyrate, 2-Methylpropanoate [cytoplasm]

86. Isocaproate transport via proton symport (ISOCAPRt2r)
   H+ [extracellular] + Isocaproate [extracellular] ⇌ H+ [cytoplasm] + Isocaproate [cytoplasm]

87. Isovalerate transport via proton symport (ISOVALt2r)
   H+ [extracellular] + Isovalerate, 3-Methylbutanoate [extracellular] ⇌ H+ [cytoplasm] + Isovalerate, 3-Methylbutanoate [cytoplasm]

88. L-cysteate transport via ABC system (LCYSTabc)
   L-cysteate(1-) [extracellular] + ATP [cytoplasm] + H2O [cytoplasm] → L-cysteate(1-) [cytoplasm] + ADP [cytoplasm] + H+ [cytoplasm] + phosphate [cytoplasm]
   Genes: (Paeniclostridium_sordellii_W2948__.RAST.CDS.22 or Paeniclostridium_sordellii_W2948__.RAST.CDS.163) and (Paeniclostridium_sordellii_W2948__.RAST.CDS.164 or Paeniclostridium_sordellii_W2948__.RAST.CDS.2159) and Paeniclostridium_sordellii_W2948__.RAST.CDS.162

89. L-leucine reversible transport via proton symport (LEUt2r)
   H+ [extracellular] + L-leucine [extracellular] ⇌ H+ [cytoplasm] + L-leucine [cytoplasm]
   Genes: Paeniclostridium_sordellii_W2948__.RAST.CDS.1874 or Paeniclostridium_sordellii_W2948__.RAST.CDS.2086 or Paeniclostridium_sordellii_W2948__.RAST.CDS.1223 or Paeniclostridium_sordellii_W2948__.RAST.CDS.2178

90. L-lysine reversible transport via proton symport (LYSt2r)
   H+ [extracellular] + L-lysine [extracellular] ⇌ H+ [cytoplasm] + L-lysine [cytoplasm]
   Genes: Paeniclostridium_sordellii_W2948__.RAST.CDS.2877

91. maltose transport via PEP:Pyr PTS (MALTpts)
   Maltose [extracellular] + Phosphoenolpyruvate [cytoplasm] → Maltose 6-phosphate [cytoplasm] + Pyruvate [cytoplasm]
   Genes: Paeniclostridium_sordellii_W2948__.RAST.CDS.2361 and unknown gene and (Paeniclostridium_sordellii_W2948__.RAST.CDS.3014 or Paeniclostridium_sordellii_W2948__.RAST.CDS.1569) and (Paeniclostridium_sordellii_W2948__.RAST.CDS.1569 or Paeniclostridium_sordellii_W2948__.RAST.CDS.3014)

92. D-mannose transport via PEP:Pyr PTS (MANpts)
   D-Mannose [extracellular] + Phosphoenolpyruvate [cytoplasm] → D-Mannose 6-phosphate [cytoplasm] + Pyruvate [cytoplasm]
   Genes: Paeniclostridium_sordellii_W2948__.RAST.CDS.2353 and Paeniclostridium_sordellii_W2948__.RAST.CDS.2361 and unknown genes

93. L-methionyl-L-alanine transport via ABC system (METALAabc)
   ATP [cytoplasm] + H2O [cytoplasm] + L-methionyl-L-alanine [extracellular] → ADP [cytoplasm] + H+ [cytoplasm] + L-methionyl-L-alanine [cytoplasm] + phosphate [cytoplasm]
   Genes: Paeniclostridium_sordellii_W2948__.RAST.CDS.96 or Paeniclostridium_sordellii_W2948__.RAST.CDS.2684 or Paeniclostridium_sordellii_W2948__.RAST.CDS.845 or Paeniclostridium_sordellii_W2948__.RAST.CDS.847 or Paeniclostridium_sordellii_W2948__.RAST.CDS.2686 or Paeniclostridium_sordellii_W2948__.RAST.CDS.846 or Paeniclostridium_sordellii_W2948__.RAST.CDS.95 or Paeniclostridium_sordellii_W2948__.RAST.CDS.2685 or Paeniclostridium_sordellii_W2948__.RAST.CDS.1893 or Paeniclostridium_sordellii_W2948__.RAST.CDS.1899 or Paeniclostridium_sordellii_W2948__.RAST.CDS.401 or Paeniclostridium_sordellii_W2948__.RAST.CDS.1898 or Paeniclostridium_sordellii_W2948__.RAST.CDS.1260 or Paeniclostridium_sordellii_W2948__.RAST.CDS.2690 or Paeniclostridium_sordellii_W2948__.RAST.CDS.2689 or Paeniclostridium_sordellii_W2948__.RAST.CDS.849 or Paeniclostridium_sordellii_W2948__.RAST.CDS.710

94. L-methionine reversible transport via proton symport (METt2r)
   H+ [extracellular] + L-methionine [extracellular] ⇌ H+ [cytoplasm] + L-methionine [cytoplasm]

95. Menaquinone secretion (menaquinone 7) (MK7te)
   Menaquinone 7 [extracellular] → Menaquinone 7 [cytoplasm]

96. mannitol transport via PEP:Pyr PTS (MNLpts)
   D-Mannitol [extracellular] + Phosphoenolpyruvate [cytoplasm] → D-Mannitol 1-phosphate [cytoplasm] + Pyruvate [cytoplasm]
   Genes: unknown genes and Paeniclostridium_sordellii_W2948__.RAST.CDS.2361 and unknown genes

97. manganese transport in via proton symport (MNt2)
   H+ [extracellular] + Mn2+ [extracellular] → H+ [cytoplasm] + Mn2+ [cytoplasm]

98. MOPS transport via ABC system (MOPSabc)
   ATP [cytoplasm] + H2O [cytoplasm] + 3-(n-Morpholino)Propanesulfonic Acid [extracellular] → ADP [cytoplasm] + H+ [cytoplasm] + 3-(n-Morpholino)Propanesulfonic Acid [cytoplasm] + phosphate [cytoplasm]
   Genes: (Paeniclostridium_sordellii_W2948__.RAST.CDS.2159 or Paeniclostridium_sordellii_W2948__.RAST.CDS.164) and Paeniclostridium_sordellii_W2948__.RAST.CDS.162 and (Paeniclostridium_sordellii_W2948__.RAST.CDS.22 or Paeniclostridium_sordellii_W2948__.RAST.CDS.163)

99. methanesulfonate transport via ABC system (periplasm) (MSO3abc)
   ATP [cytoplasm] + H2O [cytoplasm] + methanesulfonate [extracellular] → ADP [cytoplasm] + H+ [cytoplasm] + methanesulfonate [cytoplasm] + phosphate [cytoplasm]
   Genes: Paeniclostridium_sordellii_W2948__.RAST.CDS.162 and (Paeniclostridium_sordellii_W2948__.RAST.CDS.2159 or Paeniclostridium_sordellii_W2948__.RAST.CDS.164) and (Paeniclostridium_sordellii_W2948__.RAST.CDS.163 or Paeniclostridium_sordellii_W2948__.RAST.CDS.22)

100. Nicotinic acid transport by proton symport reversible (NACt2r)
   H+ [cytoplasm] + Nicotinate [cytoplasm] ⇌ H+ [extracellular] + Nicotinate [extracellular]

101. Sodium Proton Antiporter (H:Na Is 1:1) (NAt3_1)
   H+ [extracellular] + Sodium [cytoplasm] ⇌ H+ [cytoplasm] + Sodium [extracellular]
   Genes: Paeniclostridium_sordellii_W2948__.RAST.CDS.221 or ((Paeniclostridium_sordellii_W2948__.RAST.CDS.279 or Paeniclostridium_sordellii_W2948__.RAST.CDS.1633 or Paeniclostridium_sordellii_W2948__.RAST.CDS.1497) and unknown gene)

102. Transport of Ammonium ion (NH4tb), EC 3.2.1.18
   Ammonium [extracellular] ⇌ Ammonium [cytoplasm]

103. O2 transport in via diffusion (O2t5i)
   O2 [extracellular] → O2 [cytoplasm]

104. Octadecanoate transport via proton symport (OCDCAt2)
   H+ [extracellular] + octadecanoate (n-C18:0) [extracellular] → H+ [cytoplasm] + octadecanoate (n-C18:0) [cytoplasm]

105. phenylacetate transport in via proton symporter (PACt2r)
   H+ [extracellular] + phenylacetate [extracellular] ⇌ H+ [cytoplasm] + phenylacetate [cytoplasm]

106. Lead (Pb+2) ABC transporter (PBt)
   ATP [cytoplasm] + H2O [cytoplasm] + Lead [cytoplasm] → ADP [cytoplasm] + H+ [cytoplasm] + Lead [extracellular] + phosphate [cytoplasm]
   Genes: Paeniclostridium_sordellii_W2948__.RAST.CDS.3210 or Paeniclostridium_sordellii_W2948__.RAST.CDS.3050 or Paeniclostridium_sordellii_W2948__.RAST.CDS.218 or Paeniclostridium_sordellii_W2948__.RAST.CDS.767

107. L-phenylalanine reversible transport via proton symport (PHEt2r)
   H+ [extracellular] + L-phenylalanine [extracellular] ⇌ H+ [cytoplasm] + L-phenylalanine [cytoplasm]

108. Phenylpyruvate transport in via proton symport reversible (PHPYRt2r)
   H+ [extracellular] + keto-phenylpyruvate [extracellular] ⇌ H+ [cytoplasm] + keto-phenylpyruvate [cytoplasm]

109. phosphate transport via ABC system (PIabc), EC 3.6.3.27
   ATP [cytoplasm] + H2O [cytoplasm] + phosphate [extracellular] → ADP [cytoplasm] + H+ [cytoplasm] + 2 phosphate [cytoplasm]
   Genes: Paeniclostridium_sordellii_W2948__.RAST.CDS.2744 and (Paeniclostridium_sordellii_W2948__.RAST.CDS.2743 or Paeniclostridium_sordellii_W2948__.RAST.CDS.2499) and Paeniclostridium_sordellii_W2948__.RAST.CDS.2745 and Paeniclostridium_sordellii_W2948__.RAST.CDS.2746

110. PIt7ir
   3 Sodium [extracellular] + phosphate [extracellular] → 3 Sodium [cytoplasm] + phosphate [cytoplasm]
   Genes: Paeniclostridium_sordellii_W2948__.RAST.CDS.1505 or Paeniclostridium_sordellii_W2948__.RAST.CDS.2732 or Paeniclostridium_sordellii_W2948__.RAST.CDS.1997 or Paeniclostridium_sordellii_W2948__.RAST.CDS.844

111. Pantothenate sodium symporter (PNTOt4)
   Sodium [extracellular] + (R)-Pantothenate [extracellular] → Sodium [cytoplasm] + (R)-Pantothenate [cytoplasm]
   Genes: Paeniclostridium_sordellii_W2948__.RAST.CDS.594

112. Propionate transport via proton symport reversible (PPAt2r)
   H+ [cytoplasm] + Propionate [cytoplasm] ⇌ H+ [extracellular] + Propionate [extracellular]

113. L-proline transport via ABC system (PROabc)
   ATP [cytoplasm] + H2O [cytoplasm] + L-proline [extracellular] → ADP [cytoplasm] + H+ [cytoplasm] + phosphate [cytoplasm] + L-proline [cytoplasm]
   Genes: Paeniclostridium_sordellii_W2948__.RAST.CDS.2546

114. L-Proline Reversible Transport via Proton Symport (PROt2r)
   H+ [extracellular] + L-proline [extracellular] ⇌ H+ [cytoplasm] + L-proline [cytoplasm]

115. Putrescine-ABC transport (PTRCabc), EC 3.6.3.31
   ATP [cytoplasm] + H2O [cytoplasm] + Putrescine [extracellular] → ADP [cytoplasm] + H+ [cytoplasm] + phosphate [cytoplasm] + Putrescine [cytoplasm]
   Genes: (Paeniclostridium_sordellii_W2948__.RAST.CDS.1344 or Paeniclostridium_sordellii_W2948__.RAST.CDS.38) and Paeniclostridium_sordellii_W2948__.RAST.CDS.40 and unknown gene and Paeniclostridium_sordellii_W2948__.RAST.CDS.39 and unknown gene and (Paeniclostridium_sordellii_W2948__.RAST.CDS.41 or Paeniclostridium_sordellii_W2948__.RAST.CDS.2545) and unknown gene

116. riboflavin transport in via proton symport reversible (RIBFLVt2r)
   H+ [extracellular] + Riboflavin [extracellular] ⇌ H+ [cytoplasm] + Riboflavin [cytoplasm]
   Genes: Paeniclostridium_sordellii_W2948__.RAST.CDS.3140

117. salicin transport via PEP:Pyr PTS (SALCpts)
   Phosphoenolpyruvate [cytoplasm] + Salicin [extracellular] → Pyruvate [cytoplasm] + Salicin 6-phosphate [cytoplasm]
   Genes: unknown genes and Paeniclostridium_sordellii_W2948__.RAST.CDS.2361 and unknown genes

118. D sorbitol transport via PEPPyr PTS (SBTpts)
   Phosphoenolpyruvate [cytoplasm] + D-glucitol [extracellular] → Pyruvate [cytoplasm] + D-Sorbitol 6-phosphate [cytoplasm]
   Genes: unknown genes and Paeniclostridium_sordellii_W2948__.RAST.CDS.2361 and unknown genes

119. L-serine reversible transport via proton symport (SERt2r)
   H+ [extracellular] + L-serine [extracellular] ⇌ H+ [cytoplasm] + L-serine [cytoplasm]

120. Siroheme transport via ABC system (SHEMEabc)
   ATP [cytoplasm] + H2O [cytoplasm] + Siroheme [extracellular] → ADP [cytoplasm] + H+ [cytoplasm] + phosphate [cytoplasm] + Siroheme [cytoplasm]

121. sulfate transport in via proton symport (SO4t2)
   H+ [extracellular] + sulfate [extracellular] ⇌ H+ [cytoplasm] + sulfate [cytoplasm]
   Genes: Paeniclostridium_sordellii_W2948__.RAST.CDS.951

122. spermidine transport via ABC system (SPMDabc), EC 3.6.3.31
   ATP [cytoplasm] + H2O [cytoplasm] + Spermidine [extracellular] → ADP [cytoplasm] + H+ [cytoplasm] + phosphate [cytoplasm] + Spermidine [cytoplasm]
   Genes: unknown genes and (Paeniclostridium_sordellii_W2948__.RAST.CDS.2545 or Paeniclostridium_sordellii_W2948__.RAST.CDS.41) and Paeniclostridium_sordellii_W2948__.RAST.CDS.39 and unknown gene and (Paeniclostridium_sordellii_W2948__.RAST.CDS.1344 or Paeniclostridium_sordellii_W2948__.RAST.CDS.38) and Paeniclostridium_sordellii_W2948__.RAST.CDS.40

123. succinate transport via proton symport (SUCCt2r)
   H+ [extracellular] + Succinate [extracellular] ⇌ H+ [cytoplasm] + Succinate [cytoplasm]

124. sucrose transport via PEP:Pyr PTS (SUCpts), EC 2.7.1.69
   Phosphoenolpyruvate [cytoplasm] + Sucrose [extracellular] → Pyruvate [cytoplasm] + Sucrose 6-phosphate [cytoplasm]
   Genes: Paeniclostridium_sordellii_W2948__.RAST.CDS.2361 and unknown genes

125. sulfoacetate transport via ABC system (SULFACabc)
   ATP [cytoplasm] + H2O [cytoplasm] + sulfoacetate [extracellular] → ADP [cytoplasm] + H+ [cytoplasm] + phosphate [cytoplasm] + sulfoacetate [cytoplasm]
   Genes: Paeniclostridium_sordellii_W2948__.RAST.CDS.162 and (Paeniclostridium_sordellii_W2948__.RAST.CDS.164 or Paeniclostridium_sordellii_W2948__.RAST.CDS.2159) and (Paeniclostridium_sordellii_W2948__.RAST.CDS.22 or Paeniclostridium_sordellii_W2948__.RAST.CDS.163)

126. taurine transport via ABC system (TAURabc), EC 3.6.3.36
   ATP [cytoplasm] + H2O [cytoplasm] + Taurine [extracellular] → ADP [cytoplasm] + H+ [cytoplasm] + phosphate [cytoplasm] + Taurine [cytoplasm]
   Genes: Paeniclostridium_sordellii_W2948__.RAST.CDS.162 and (Paeniclostridium_sordellii_W2948__.RAST.CDS.2159 or Paeniclostridium_sordellii_W2948__.RAST.CDS.164) and (Paeniclostridium_sordellii_W2948__.RAST.CDS.163 or Paeniclostridium_sordellii_W2948__.RAST.CDS.22)

127. Thymidine Transport in via Proton Symport Reversible (THMDt2r)
   H+ [extracellular] + Thymidine [extracellular] ⇌ H+ [cytoplasm] + Thymidine [cytoplasm]
   Genes: Paeniclostridium_sordellii_W2948__.RAST.CDS.442 or Paeniclostridium_sordellii_W2948__.RAST.CDS.430

128. thiamine transport via ABC system (THMabc)
   ATP [cytoplasm] + H2O [cytoplasm] + Thiamin [extracellular] → ADP [cytoplasm] + H+ [cytoplasm] + phosphate [cytoplasm] + Thiamin [cytoplasm]

129. L-threonine reversible transport via proton symport (THRt2r)
   H+ [extracellular] + L-threonine [extracellular] ⇌ H+ [cytoplasm] + L-threonine [cytoplasm]

130. trehalose transport via PEP:Pyr PTS (TREpts), EC 2.7.1.69
   Phosphoenolpyruvate [cytoplasm] + Trehalose [extracellular] → Pyruvate [cytoplasm] + alpha,alpha-Trehalose 6-phosphate [cytoplasm]
   Genes: unknown genes and Paeniclostridium_sordellii_W2948__.RAST.CDS.2361 and unknown gene

131. L-tryptophan reversible transport via proton symport (TRPt2r)
   H+ [extracellular] + L-tryptophan [extracellular] ⇌ H+ [cytoplasm] + L-tryptophan [cytoplasm]
   Genes: Paeniclostridium_sordellii_W2948__.RAST.CDS.1620

132. L-tyrosine reversible transport via proton symport (TYRt2r)
   H+ [extracellular] + L-tyrosine [extracellular] ⇌ H+ [cytoplasm] + L-tyrosine [cytoplasm]

133. uracil transport in via proton symport (URAt2)
   H+ [extracellular] + uracil [extracellular] → H+ [cytoplasm] + uracil [cytoplasm]
   Genes: Paeniclostridium_sordellii_W2948__.RAST.CDS.2281

134. Urea Transport via Facilitate Diffusion (UREAt)
   Urea [extracellular] ⇌ Urea [cytoplasm]
   Genes: Paeniclostridium_sordellii_W2948__.RAST.CDS.202

135. Uridine Transport in via Proton Symport Reversible (URIt2r)
   H+ [extracellular] + Uridine [extracellular] ⇌ H+ [cytoplasm] + Uridine [cytoplasm]
   Genes: Paeniclostridium_sordellii_W2948__.RAST.CDS.430 or Paeniclostridium_sordellii_W2948__.RAST.CDS.442

136. L-valine reversible transport via proton symport (VALt2r)
   H+ [extracellular] + L-valine [extracellular] ⇌ H+ [cytoplasm] + L-valine [cytoplasm]
   Genes: Paeniclostridium_sordellii_W2948__.RAST.CDS.2178 or Paeniclostridium_sordellii_W2948__.RAST.CDS.2086 or Paeniclostridium_sordellii_W2948__.RAST.CDS.1874 or Paeniclostridium_sordellii_W2948__.RAST.CDS.1223

137. zinc transport via ABC system (ZNabc), EC 3.6.3.5
   ATP [cytoplasm] + H2O [cytoplasm] + Zinc [extracellular] → ADP [cytoplasm] + H+ [cytoplasm] + phosphate [cytoplasm] + Zinc [cytoplasm]
   Genes: Paeniclostridium_sordellii_W2948__.RAST.CDS.2843 and Paeniclostridium_sordellii_W2948__.RAST.CDS.2842 and Paeniclostridium_sordellii_W2948__.RAST.CDS.2841

138. Major Facilitator (Mfs) Tcdb:2.A.18.6.3 (r1144)
   L-glutamate [extracellular] + Sodium [extracellular] → L-glutamate [cytoplasm] + Sodium [cytoplasm]
   Genes: Paeniclostridium_sordellii_W2948__.RAST.CDS.487 or Paeniclostridium_sordellii_W2948__.RAST.CDS.1887 or Paeniclostridium_sordellii_W2948__.RAST.CDS.466 or Paeniclostridium_sordellii_W2948__.RAST.CDS.98 or Paeniclostridium_sordellii_W2948__.RAST.CDS.2565 or Paeniclostridium_sordellii_W2948__.RAST.CDS.667

139. Major Facilitator(MFS) TCDB:2.A.1.14.6 (r2137)
   Chloride [extracellular] ⇌ Chloride [cytoplasm]
   Genes: Paeniclostridium_sordellii_W2948__.RAST.CDS.2005 or Paeniclostridium_sordellii_W2948__.RAST.CDS.1297

140. Copper transport via ABC system (Cuabc), EC 3.6.3.4
   ATP [cytoplasm] + Cu2+ [extracellular] + H2O [cytoplasm] → ADP [cytoplasm] + Cu2+ [cytoplasm] + H+ [cytoplasm] + phosphate [cytoplasm]
   Genes: Paeniclostridium_sordellii_W2948__.RAST.CDS.3050 or Paeniclostridium_sordellii_W2948__.RAST.CDS.3210 or Paeniclostridium_sordellii_W2948__.RAST.CDS.767 or Paeniclostridium_sordellii_W2948__.RAST.CDS.218

141. Copper export via ATPase (Cut1), EC 3.6.3, 3.6.3.4
   ATP [cytoplasm] + Cu2+ [cytoplasm] + H2O [cytoplasm] → ADP [cytoplasm] + Cu2+ [extracellular] + H+ [cytoplasm] + phosphate [cytoplasm]
   Genes: Paeniclostridium_sordellii_W2948__.RAST.CDS.218 or Paeniclostridium_sordellii_W2948__.RAST.CDS.767 or Paeniclostridium_sordellii_W2948__.RAST.CDS.3050 or Paeniclostridium_sordellii_W2948__.RAST.CDS.3210

142. H+/K+ Gastric/Non-Gastric P-ATPase And ABC ATPase (HKt), EC 3.6.3.10, 3.6.3.12
   ATP [cytoplasm] + H2O [cytoplasm] + potassium [extracellular] → ADP [cytoplasm] + H+ [extracellular] + potassium [cytoplasm] + phosphate [cytoplasm]
   Genes: Paeniclostridium_sordellii_W2948__.RAST.CDS.1848 or Paeniclostridium_sordellii_W2948__.RAST.CDS.1849 or Paeniclostridium_sordellii_W2948__.RAST.CDS.1847

143. potassium transport via uniport reversible (facilitated diffusion) (Kt1r)
   potassium [extracellular] ⇌ potassium [cytoplasm]

144. potassium proton antiporter irreversible (Kt3)
   H+ [extracellular] + potassium [cytoplasm] → H+ [cytoplasm] + potassium [extracellular]
   Genes: Paeniclostridium_sordellii_W2948__.RAST.CDS.2984 or Paeniclostridium_sordellii_W2948__.RAST.CDS.2983

145. magnesium transport via ABC system (MG2abc), EC 3.6.3.2
   ATP [cytoplasm] + H2O [cytoplasm] + magnesium [extracellular] → ADP [cytoplasm] + H+ [cytoplasm] + magnesium [cytoplasm] + phosphate [cytoplasm]

146. magnesium transport in/out via permease (no H+) (MGt5)
   magnesium [cytoplasm] ⇌ magnesium [extracellular]
   Genes: Paeniclostridium_sordellii_W2948__.RAST.CDS.255

147. D-ribose transport out via ABC system (RIBABCte)
   ATP [cytoplasm] + H2O [cytoplasm] + D-ribose [cytoplasm] → ADP [cytoplasm] + H+ [cytoplasm] + phosphate [cytoplasm] + D-ribose [extracellular]
   Genes: (Paeniclostridium_sordellii_W2948__.RAST.CDS.374 or Paeniclostridium_sordellii_W2948__.RAST.CDS.56) and (Paeniclostridium_sordellii_W2948__.RAST.CDS.122 or Paeniclostridium_sordellii_W2948__.RAST.CDS.372) and (Paeniclostridium_sordellii_W2948__.RAST.CDS.373 or Paeniclostridium_sordellii_W2948__.RAST.CDS.121) and Paeniclostridium_sordellii_W2948__.RAST.CDS.371

148. D-ribose transport via ABC system (RIBabc), EC 3.6.3.17
   ATP [cytoplasm] + H2O [cytoplasm] + D-ribose [extracellular] → ADP [cytoplasm] + H+ [cytoplasm] + phosphate [cytoplasm] + D-ribose [cytoplasm]
   Genes: Paeniclostridium_sordellii_W2948__.RAST.CDS.371 and (Paeniclostridium_sordellii_W2948__.RAST.CDS.372 or Paeniclostridium_sordellii_W2948__.RAST.CDS.122) and (Paeniclostridium_sordellii_W2948__.RAST.CDS.373 or Paeniclostridium_sordellii_W2948__.RAST.CDS.121) and (Paeniclostridium_sordellii_W2948__.RAST.CDS.374 or Paeniclostridium_sordellii_W2948__.RAST.CDS.56)